Organism: Zea mays P39
Source: MaizeGDB_E2P2_P39 E2P2 pathway table (computationally predicted pathway/genome database)

Reaction steps:
1. stachyose + H2O => raffinose + α-D-galactopyranose (EC 3.2.1.22)
   enzyme: alpha-galactosidase, encoded by Zm00040ab047560, Zm00040ab047570, Zm00040ab094770, Zm00040ab325920, Zm00040ab352010, Zm00040ab435270
2. raffinose + H2O => α-D-galactopyranose + sucrose (EC 3.2.1)
   no enzyme is linked to this step in the database
3. α-D-galactopyranose + ATP => H+ + α-D-galactose 1-phosphate + ADP (EC 2.7.1.6)
   enzyme: galactokinase, encoded by Zm00040ab067040
   follows step 4
4. H+ + α-D-galactose 1-phosphate + UTP => UDP-α-D-galactose + diphosphate (EC 2.7.7.10, 2.7.7.64)
   enzyme: UTP--hexose-1-phosphate uridylyltransferase, encoded by Zm00040ab230480, Zm00040ab241790, Zm00040ab290460, Zm00040ab303740, Zm00040ab381910
   follows step 5
5. UDP-α-D-galactose <=> UDP-α-D-glucose (EC 5.1.3.2)
   enzyme: UDP-glucose 4-epimerase, encoded by Zm00040ab018080, Zm00040ab045180, Zm00040ab105030, Zm00040ab328850, Zm00040ab330090, Zm00040ab339860
6. UDP-α-D-glucose + α-D-galactose 1-phosphate => UDP-α-D-galactose + α-D-glucopyranose 1-phosphate (EC 2.7.7.12)
   no enzyme is linked to this step in the database
   follows step 3
7. α-D-glucopyranose 1-phosphate + UTP + H+ <=> UDP-α-D-glucose + diphosphate (EC 2.7.7.64, 2.7.7.9)
   enzyme: UTP-monosaccharide-1-phosphate uridylyltransferase, encoded by Zm00040ab230480, Zm00040ab241790, Zm00040ab290460, Zm00040ab303740, Zm00040ab381910
   follows step 5, 3

Genes (18): Zm00040ab047560, Zm00040ab047570, Zm00040ab094770, Zm00040ab325920, Zm00040ab352010, Zm00040ab435270, Zm00040ab067040, Zm00040ab230480, Zm00040ab241790, Zm00040ab290460, Zm00040ab303740, Zm00040ab381910, Zm00040ab018080, Zm00040ab045180, Zm00040ab105030, Zm00040ab328850, Zm00040ab330090, Zm00040ab339860

The pathway described above is: stachyose degradation

Identifier: PWY-6527
Pathway class: Sugar Degradation
Evidence in the reference record: computational

Summary (from the reference record of this pathway):
Translocation of raffinose and stachyose is pronounced in members of the Cucurbitaceae family. One of the photosynthetic products in Cucurbitaceae is translocated as raffinose and stachyose [PMID 12943544]. Galactose metabolism in fruits is poorly understood as compared to sucrose metabolism, Cucurbitaceae plants are excellent models to elucidate the various pathways of galactose metabolism, particularly those involved in fruit ripening [PMID 16829585]. This pathway describes the degradation of stachyose and raffinose and recruitment of α-D-galactose into the fruit sink where a series of enzymes phosphorylate them. Free galactose is not present in the sink tissues. The raffinose and stachyose oligosaccharides are first subjected to α-galactosidase activity, which release free galactose into the sink tissue. The pathway begins by the hydrolytic removal of α-D-galactose and is translocated into the fruit sink [PMID 16662141].
